Prephenate biosynthesis in Trametes coccinea BRFM310

Class: Metabolic intermediate biosynthesis. Proteins placed by automatic annotation (unreviewed entries).

Sub-pathway: prephenate from chorismate
Step 1 of 1: chorismate mutase (EC 5.4.99.5). Genes: PYCCODRAFT_1381937 (A0A1Y2J1L1)
  chorismate = prephenate [RHEA:13897]
